Caprolactam degradation - Streptomyces vinaceus
KEGG pathway svn00930
Organism: Streptomyces vinaceus (Prokaryotes > Bacteria > Actinomycetota > Streptomyces)
Derived from the reference map by orthology, which does not show that the pathway is active here.
Class: Metabolism > Xenobiotics biodegradation and metabolism

Reactions:
  epsilon-Caprolactone => 6-Hydroxyhexanoic acid. epsilon-Caprolactone + H2O <=> 6-Hydroxyhexanoic acid (R03751, EC 3.1.1.17). Catalysed by gluconolactonase: CP980_07840.
  Adipate semialdehyde => Adipate. Adipate semialdehyde + NADP+ + H2O <=> Adipate + NADPH + H+ (R05099, EC 1.2.1.4). Catalysed by NADP-dependent aldehyde dehydrogenase: CP980_25430.
  5-Carboxy-2-pentenoyl-CoA => (3S)-3-Hydroxyadipyl-CoA. 5-Carboxy-2-pentenoyl-CoA + H2O <=> (3S)-3-Hydroxyadipyl-CoA (R06942, EC 4.2.1.17). Catalysed by enoyl-CoA hydratase: CP980_10195, CP980_32620; 3-hydroxyacyl-CoA dehydrogenase / enoyl-CoA hydratase / 3-hydroxybutyryl-CoA epimerase: CP980_06025.
  (3S)-3-Hydroxyadipyl-CoA => 3-Oxoadipyl-CoA. (3S)-3-Hydroxyadipyl-CoA + NAD+ <=> 3-Oxoadipyl-CoA + NADH + H+ (R06941, EC 1.1.1.35). Catalysed by 3-hydroxyacyl-CoA dehydrogenase / enoyl-CoA hydratase / 3-hydroxybutyryl-CoA epimerase: CP980_06025.
